EMBL GEMs Maricaulis maris MCS10: Glycerophospholipid metabolism
Organism: Maricaulis maris MCS10
99 reactions and 12 genes.
The model file names no subsystems; reactions are grouped by the subsystem or pathway that their identifiers have in BiGG, VMH, KEGG or MetaCyc, so a group may be only a fragment of its pathway.

reaction | equation | compartment | EC | gene rule | PMID
ACPPAT120: Acyl-(acyl carrier protein):phosphate acyltransferase (C12:0) | Dodecanoyl-ACP (n-C12:0ACP) + H+ + Phosphate → Acyl carrier protein + Dodecanoly-phosphate (n-C12:0) | cytosol | - | WP_011643463.1 or (WP_011643156.1 and WP_011643463.1) | -
APG3PAT120: Acyl-phosphate:glycerol-3-phosphate acyltransferase (C12:0) | Dodecanoly-phosphate (n-C12:0) + Glycerol 3-phosphate → 1-dodecanoyl-sn-glycerol 3-phosphate + H+ + Phosphate | cytosol | - | WP_011643653.1 | -
AGPAT120: 1-tetradecanoyl-sn-glycerol 3-phosphate O-acyltransferase (n-C12:0) | 1-dodecanoyl-sn-glycerol 3-phosphate + Dodecanoyl-ACP (n-C12:0ACP) → Acyl carrier protein + 1,2-didodecanoyl-sn-glycerol 3-phosphate | cytosol | 2.3.1.51 | - | -
DASYN120: CDP-diacylglycerol synthetase (n-C12:0) | CTP + H+ + 1,2-didodecanoyl-sn-glycerol 3-phosphate → CDP-1,2-didodecanoylglycerol + Diphosphate | cytosol | 2.7.7.41 | WP_011643324.1 | -
PGSA120: Phosphatidylglycerol synthase (n-C12:0) | CDP-1,2-didodecanoylglycerol + Glycerol 3-phosphate → CMP + H+ + Phosphatidylglycerophosphate (didodecanoyl, n-C12:0) | cytosol | 2.7.8.5 | WP_041636761.1 | -
ACPPAT140: Acyl-(acyl carrier protein):phosphate acyltransferase (C14:0) | H+ + Myristoyl-ACP (n-C14:0ACP) + Phosphate → Acyl carrier protein + Tetradecanoyl-phosphate (n-C14:0) | cytosol | - | WP_011643463.1 or (WP_011643156.1 and WP_011643463.1) | -
APG3PAT140: Acyl-phosphate:glycerol-3-phosphate acyltransferase (C14:0) | Glycerol 3-phosphate + Tetradecanoyl-phosphate (n-C14:0) → 1-tetradecanoyl-sn-glycerol 3-phosphate + H+ + Phosphate | cytosol | - | WP_011643653.1 | -
AGPAT140: 1-tetradecanoyl-sn-glycerol 3-phosphate O-acyltransferase (n-C14:0) | 1-tetradecanoyl-sn-glycerol 3-phosphate + Myristoyl-ACP (n-C14:0ACP) → Acyl carrier protein + 1,2-ditetradecanoyl-sn-glycerol 3-phosphate | cytosol | 2.3.1.51 | - | -
DASYN140: CDP-diacylglycerol synthetase (n-C14:0) | CTP + H+ + 1,2-ditetradecanoyl-sn-glycerol 3-phosphate → CDP-1,2-ditetradecanoylglycerol + Diphosphate | cytosol | 2.7.7.41 | WP_011643324.1 | -
PGSA140: Phosphatidylglycerol synthase (n-C14:0) | CDP-1,2-ditetradecanoylglycerol + Glycerol 3-phosphate → CMP + H+ + Phosphatidylglycerophosphate (ditetradecanoyl, n-C14:0) | cytosol | - | WP_041636761.1 | -
ACPPAT141: Acyl-(acyl carrier protein):phosphate acyltransferase (C14:1) | H+ + Phosphate + Cis-tetradec-7-enoyl-[acyl-carrier protein] (n-C14:1) → Acyl carrier protein + Tetradecanoyl-phosphate (n-C14:1) | cytosol | - | WP_011643463.1 or (WP_011643156.1 and WP_011643463.1) | -
APG3PAT141: Acyl-phosphate:glycerol-3-phosphate acyltransferase (C14:1) | Glycerol 3-phosphate + Tetradecanoyl-phosphate (n-C14:1) → 1-tetradec-7-enoyl-sn-glycerol 3-phosphate + H+ + Phosphate | cytosol | - | WP_011643653.1 | -
AGPAT141: 1-tetradec-7-enoyl-sn-glycerol 3-phosphate O-acyltransferase (n-C14:1) | 1-tetradec-7-enoyl-sn-glycerol 3-phosphate + Cis-tetradec-7-enoyl-[acyl-carrier protein] (n-C14:1) → Acyl carrier protein + 1,2-ditetradec-7-enoyl-sn-glycerol 3-phosphate | cytosol | 2.3.1.51 | - | -
DASYN141: CDP-diacylglycerol synthetase (n-C14:1) | CTP + H+ + 1,2-ditetradec-7-enoyl-sn-glycerol 3-phosphate → CDP-1,2-ditetradec-7-enoylglycerol + Diphosphate | cytosol | 2.7.7.41 | WP_011643324.1 | -
PGSA141: Phosphatidylglycerol synthase (n-C14:1) | CDP-1,2-ditetradec-7-enoylglycerol + Glycerol 3-phosphate → CMP + H+ + Phosphatidylglycerophosphate (ditetradec-7-enoyl, n-C14:1) | cytosol | - | WP_041636761.1 | -
ACPPAT160: Acyl-(acyl carrier protein):phosphate acyltransferase (C16:0) | H+ + Palmitoyl-ACP (n-C16:0ACP) + Phosphate → Acyl carrier protein + Hexadecanoyl-phosphate (n-C16:0) | cytosol | - | WP_011643463.1 or (WP_011643156.1 and WP_011643463.1) | -
APG3PAT160: Acyl-phosphate:glycerol-3-phosphate acyltransferase (C16:0) | Glycerol 3-phosphate + Hexadecanoyl-phosphate (n-C16:0) → 1-hexadecanoyl-sn-glycerol 3-phosphate + H+ + Phosphate | cytosol | - | WP_011643653.1 | -
AGPAT160: 1-hexadecanoyl-sn-glycerol 3-phosphate O-acyltransferase (n-C16:0) | 1-hexadecanoyl-sn-glycerol 3-phosphate + Palmitoyl-ACP (n-C16:0ACP) → Acyl carrier protein + 1,2-dihexadecanoyl-sn-glycerol 3-phosphate | cytosol | 2.3.1.51 | WP_011644314.1 | -
DASYN160: CDP-diacylglycerol synthetase (n-C16:0) | CTP + H+ + 1,2-dihexadecanoyl-sn-glycerol 3-phosphate → CDP-1,2-dihexadecanoylglycerol + Diphosphate | cytosol | 2.7.7.41 | WP_011643324.1 | -
PGSA160: Phosphatidylglycerol synthase (n-C16:0) | CDP-1,2-dihexadecanoylglycerol + Glycerol 3-phosphate → CMP + H+ + Phosphatidylglycerophosphate (dihexadecanoyl, n-C16:0) | cytosol | 2.7.8.5 | WP_041636761.1 | -
ACPPAT161: Acyl-(acyl carrier protein):phosphate acyltransferase (C16:1) | H+ + Cis-hexadec-9-enoyl-[acyl-carrier protein] (n-C16:1) + Phosphate → Acyl carrier protein + Hexadecanoyl-phosphate (n-C16:1) | cytosol | - | WP_011643463.1 or (WP_011643156.1 and WP_011643463.1) | -
APG3PAT161: Acyl-phosphate:glycerol-3-phosphate acyltransferase (C16:1) | Glycerol 3-phosphate + Hexadecanoyl-phosphate (n-C16:1) → 1-hexadec-9-enoyl-sn-glycerol 3-phosphate + H+ + Phosphate | cytosol | - | WP_011643653.1 | -
AGPAT161: 1-hexadec-7-enoyl-sn-glycerol 3-phosphate O-acyltransferase (n-C16:1) | 1-hexadec-9-enoyl-sn-glycerol 3-phosphate + Cis-hexadec-9-enoyl-[acyl-carrier protein] (n-C16:1) → Acyl carrier protein + 1,2-dihexadec-9-enoyl-sn-glycerol 3-phosphate | cytosol | 2.3.1.51 | - | -
DASYN161: CDP-diacylglycerol synthetase (n-C16:1) | CTP + H+ + 1,2-dihexadec-9-enoyl-sn-glycerol 3-phosphate → CDP-1,2-dihexadec-9-enoylglycerol + Diphosphate | cytosol | 2.7.7.41 | WP_011643324.1 | -
PGSA161: Phosphatidylglycerol synthase (n-C16:1) | CDP-1,2-dihexadec-9-enoylglycerol + Glycerol 3-phosphate → CMP + H+ + Phosphatidylglycerophosphate (dihexadec-9-enoyl, n-C16:1) | cytosol | 2.7.8.5 | WP_041636761.1 | -
ACPPAT180: Acyl-(acyl carrier protein):phosphate acyltransferase (C18:0) | H+ + Octadecanoyl-ACP (n-C18:0ACP) + Phosphate → Acyl carrier protein + Octadecanoyl-phosphate (n-C18:0) | cytosol | - | WP_011643463.1 or (WP_011643156.1 and WP_011643463.1) | -
APG3PAT180: Acyl-phosphate:glycerol-3-phosphate acyltransferase (C18:0) | Glycerol 3-phosphate + Octadecanoyl-phosphate (n-C18:0) → 1-octadecanoyl-sn-glycerol 3-phosphate + H+ + Phosphate | cytosol | - | WP_011643653.1 | -
AGPAT180: 1-octadecanoyl-sn-glycerol 3-phosphate O-acyltransferase (n-C18:0) | 1-octadecanoyl-sn-glycerol 3-phosphate + Octadecanoyl-ACP (n-C18:0ACP) → Acyl carrier protein + 1,2-dioctadecanoyl-sn-glycerol 3-phosphate | cytosol | 2.3.1.51 | - | -
DASYN180: CDP-diacylglycerol synthetase (n-C18:0) | CTP + H+ + 1,2-dioctadecanoyl-sn-glycerol 3-phosphate → CDP-1,2-dioctadecanoylglycerol + Diphosphate | cytosol | 2.7.7.41 | WP_011643324.1 | -
PGSA180: Phosphatidylglycerol synthase (n-C18:0) | CDP-1,2-dioctadecanoylglycerol + Glycerol 3-phosphate → CMP + H+ + Phosphatidylglycerophosphate (dioctadecanoyl, n-C18:0) | cytosol | 2.7.8.5 | WP_041636761.1 | -
PAPA180: Phosphatidate phosphatase (n-C18:0) | H2O + 1,2-dioctadecanoyl-sn-glycerol 3-phosphate → 1,2-Diacyl-sn-glycerol (dioctadecanoyl, n-C18:0) + Phosphate | cytosol | - | - | -
DAGK180: Diacylglycerol kinase (n-C18:0) | 1,2-Diacyl-sn-glycerol (dioctadecanoyl, n-C18:0) + ATP → ADP + H+ + 1,2-dioctadecanoyl-sn-glycerol 3-phosphate | cytosol | - | - | -
ACPPAT181: Acyl-(acyl carrier protein):phosphate acyltransferase (C18:1) | H+ + Cis-octadec-11-enoyl-[acyl-carrier protein] (n-C18:1) + Phosphate → Acyl carrier protein + Octadecanoyl-phosphate (n-C18:1) | cytosol | - | WP_011643463.1 or (WP_011643156.1 and WP_011643463.1) | -
APG3PAT181: Acyl-phosphate:glycerol-3-phosphate acyltransferase (C18:1) | Glycerol 3-phosphate + Octadecanoyl-phosphate (n-C18:1) → 1-octadec-11-enoyl-sn-glycerol 3-phosphate + H+ + Phosphate | cytosol | - | WP_011643653.1 | -
AGPAT181: 1-octadec-7-enoyl-sn-glycerol 3-phosphate O-acyltransferase (n-C18:1) | 1-octadec-11-enoyl-sn-glycerol 3-phosphate + Cis-octadec-11-enoyl-[acyl-carrier protein] (n-C18:1) → Acyl carrier protein + 1,2-dioctadec-11-enoyl-sn-glycerol 3-phosphate | cytosol | 2.3.1.51 | - | -
DASYN181: CDP-diacylglycerol synthetase (n-C18:1) | CTP + H+ + 1,2-dioctadec-11-enoyl-sn-glycerol 3-phosphate → CDP-1,2-dioctadec-11-enoylglycerol + Diphosphate | cytosol | 2.7.7.41 | WP_011643324.1 | -
PGSA181: Phosphatidylglycerol synthase (n-C18:1) | CDP-1,2-dioctadec-11-enoylglycerol + Glycerol 3-phosphate → CMP + H+ + Phosphatidylglycerophosphate (dioctadec-11-enoyl, n-C18:1) | cytosol | 2.7.8.5 | WP_041636761.1 | -
DAGK141: Diacylglycerol kinase (n-C14:1) | 1,2-Diacyl-sn-glycerol (ditetradec-7-enoyl, n-C14:1) + ATP → ADP + H+ + 1,2-ditetradec-7-enoyl-sn-glycerol 3-phosphate | cytosol | - | - | -
DAGK161: Diacylglycerol kinase (n-C16:1) | 1,2-Diacyl-sn-glycerol (dihexadec-9-enoyl, n-C16:1) + ATP → ADP + H+ + 1,2-dihexadec-9-enoyl-sn-glycerol 3-phosphate | cytosol | - | - | -
GPDDA1: Glycerophosphodiester phosphodiesterase (Glycerophosphocholine) | Sn-Glycero-3-phosphocholine + H2O → Choline + Glycerol 3-phosphate + H+ | cytosol | 3.1.4.46 | WP_049755766.1 or WP_083759599.1 | -
G3PD1: Glycerol-3-phosphate dehydrogenase (NAD) | Glycerol 3-phosphate + NAD+ ⇌ Dihydroxyacetone phosphate + H+ + NADH | cytosol | 1.1.1.94 | WP_011641981.1 or WP_011643534.1 | -
GPDDA2: Glycerophosphodiester phosphodiesterase (Glycerophosphoethanolamine) | Sn-Glycero-3-phosphoethanolamine + H2O → Ethanolamine + Glycerol 3-phosphate + H+ | cytosol | 3.1.4.46 | WP_049755766.1 or WP_083759599.1 | -
GPDDA5pp: Glycerophosphodiester phosphodiesterase (Glycerophosphoinositol) | Sn-Glycero-3-phospho-1-inositol + H2O → Glycerol 3-phosphate + H+ + Myo-Inositol | periplasm | 3.1.4.44 | WP_049755766.1 | -
LPLIPAL2G120: Lysophospholipase L2 (2-acylglycerophosphoglycerol, n-C12:0) | 2-Acyl-sn-glycero-3-phosphoglycerol (n-C12:0) + H2O → Dodecanoate (n-C12:0) + Glycerophosphoglycerol + H+ | cytosol | - | - | -
2AGPEAT120: 2-acyl-glycerophospho-ethanolamine acyltransferase (n-C12:0) | 2-Acyl-sn-glycero-3-phosphoethanolamine (n-C12:0) + ATP + Dodecanoate (n-C12:0) → AMP + Phosphatidylethanolamine (didodecanoyl, n-C12:0) + Diphosphate | cytosol | - | WP_011643192.1 or WP_011643366.1 | -
2AGPGAT120: 2-acyl-glycerophospho-glycerol acyltransferase (n-C12:0) | 2-Acyl-sn-glycero-3-phosphoglycerol (n-C12:0) + ATP + Dodecanoate (n-C12:0) → AMP + Phosphatidylglycerol (didodecanoyl, n-C12:0) + Diphosphate | cytosol | - | WP_011643192.1 or WP_011643366.1 | -
GPDDA4: Glycerophosphodiester phosphodiesterase (Glycerophosphoglycerol) | Glycerophosphoglycerol + H2O → Glycerol + Glycerol 3-phosphate + H+ | cytosol | 3.1.4.46 | WP_049755766.1 or WP_083759599.1 | -
LPLIPAL2G140: Lysophospholipase L2 (2-acylglycerophosphoglycerol, n-C14:0) | 2-Acyl-sn-glycero-3-phosphoglycerol (n-C14:0) + H2O → Glycerophosphoglycerol + H+ + Tetradecanoate (n-C14:0) | cytosol | - | - | -
2AGPEAT140: 2-acyl-glycerophospho-ethanolamine acyltransferase (n-C14:0) | 2-Acyl-sn-glycero-3-phosphoethanolamine (n-C14:0) + ATP + Tetradecanoate (n-C14:0) → AMP + Phosphatidylethanolamine (ditetradecanoyl, n-C14:0) + Diphosphate | cytosol | - | WP_011643192.1 or WP_011643366.1 | -
2AGPGAT140: 2-acyl-glycerophospho-glycerol acyltransferase (n-C14:0) | 2-Acyl-sn-glycero-3-phosphoglycerol (n-C14:0) + ATP + Tetradecanoate (n-C14:0) → AMP + Phosphatidylglycerol (ditetradecanoyl, n-C14:0) + Diphosphate | cytosol | - | WP_011643192.1 or WP_011643366.1 | -
LPLIPAL2G141: Lysophospholipase L2 (2-acylglycerophosphoglycerol, n-C14:1) | 2-Acyl-sn-glycero-3-phosphoglycerol (n-C14:1) + H2O → Glycerophosphoglycerol + H+ + Tetradecenoate (n-C14:1) | cytosol | - | - | -
2AGPEAT141: 2-acyl-glycerophospho-ethanolamine acyltransferase (n-C14:1) | 2-Acyl-sn-glycero-3-phosphoethanolamine (n-C14:1) + ATP + Tetradecenoate (n-C14:1) → AMP + Phosphatidylethanolamine (ditetradec-7-enoyl, n-C14:1) + Diphosphate | cytosol | - | WP_011643192.1 or WP_011643366.1 | -
2AGPGAT141: 2-acyl-glycerophospho-glycerol acyltransferase (n-C14:1) | 2-Acyl-sn-glycero-3-phosphoglycerol (n-C14:1) + ATP + Tetradecenoate (n-C14:1) → AMP + Phosphatidylglycerol (ditetradec-7-enoyl, n-C14:1) + Diphosphate | cytosol | - | WP_011643192.1 or WP_011643366.1 | -
LPLIPAL2G160: Lysophospholipase L2 (2-acylglycerophosphoglycerol, n-C16:0) | 2-Acyl-sn-glycero-3-phosphoglycerol (n-C16:0) + H2O → Glycerophosphoglycerol + H+ + Hexadecanoate (n-C16:0) | cytosol | - | - | -
2AGPEAT160: 2-acyl-glycerophospho-ethanolamine acyltransferase (n-C16:0) | 2-Acyl-sn-glycero-3-phosphoethanolamine (n-C16:0) + ATP + Hexadecanoate (n-C16:0) → AMP + Phosphatidylethanolamine (dihexadecanoyl, n-C16:0) + Diphosphate | cytosol | 2.3.1.40 | WP_011643192.1 or WP_011643366.1 | -
2AGPGAT160: 2-acyl-glycerophospho-glycerol acyltransferase (n-C16:0) | 2-Acyl-sn-glycero-3-phosphoglycerol (n-C16:0) + ATP + Hexadecanoate (n-C16:0) → AMP + Phosphatidylglycerol (dihexadecanoyl, n-C16:0) + Diphosphate | cytosol | - | WP_011643192.1 or WP_011643366.1 | -
LPLIPAL2G161: Lysophospholipase L2 (2-acylglycerophosphoglycerol, n-C16:1) | 2-Acyl-sn-glycero-3-phosphoglycerol (n-C16:1) + H2O → Glycerophosphoglycerol + H+ + Hexadecenoate (n-C16:1) | cytosol | - | - | -
2AGPEAT161: 2-acyl-glycerophospho-ethanolamine acyltransferase (n-C16:1) | 2-Acyl-sn-glycero-3-phosphoethanolamine (n-C16:1) + ATP + Hexadecenoate (n-C16:1) → AMP + Phosphatidylethanolamine (dihexadec-9enoyl, n-C16:1) + Diphosphate | cytosol | - | WP_011643192.1 or WP_011643366.1 | -
2AGPGAT161: 2-acyl-glycerophospho-glycerol acyltransferase (n-C16:1) | 2-Acyl-sn-glycero-3-phosphoglycerol (n-C16:1) + ATP + Hexadecenoate (n-C16:1) → AMP + Phosphatidylglycerol (dihexadec-9-enoyl, n-C16:1) + Diphosphate | cytosol | - | WP_011643192.1 or WP_011643366.1 | -
LPLIPAL2G180: Lysophospholipase L2 (2-acylglycerophosphoglycerol, n-C18:0) | 2-Acyl-sn-glycero-3-phosphoglycerol (n-C18:0) + H2O → Glycerophosphoglycerol + H+ + Octadecanoate (n-C18:0) | cytosol | - | - | -
2AGPEAT180: 2-acyl-glycerophospho-ethanolamine acyltransferase (n-C18:0) | 2-Acyl-sn-glycero-3-phosphoethanolamine (n-C18:0) + ATP + Octadecanoate (n-C18:0) → AMP + Phosphatidylethanolamine (dioctadecanoyl, n-C18:0) + Diphosphate | cytosol | 2.3.1.40 | WP_011643192.1 or WP_011643366.1 | -
2AGPGAT180: 2-acyl-glycerophospho-glycerol acyltransferase (n-C18:0) | 2-Acyl-sn-glycero-3-phosphoglycerol (n-C18:0) + ATP + Octadecanoate (n-C18:0) → AMP + Phosphatidylglycerol (dioctadecanoyl, n-C18:0) + Diphosphate | cytosol | - | WP_011643192.1 or WP_011643366.1 | -
LPLIPAL2G181: Lysophospholipase L2 (2-acylglycerophosphoglycerol, n-C18:1) | 2-Acyl-sn-glycero-3-phosphoglycerol (n-C18:1) + H2O → Glycerophosphoglycerol + H+ + Octadecenoate (n-C18:1) | cytosol | - | - | -
2AGPEAT181: 2-acyl-glycerophospho-ethanolamine acyltransferase (n-C18:1) | 2-Acyl-sn-glycero-3-phosphoethanolamine (n-C18:1) + ATP + Octadecenoate (n-C18:1) → AMP + Phosphatidylethanolamine (dioctadec-11-enoyl, n-C18:1) + Diphosphate | cytosol | - | WP_011643192.1 or WP_011643366.1 | -
2AGPGAT181: 2-acyl-glycerophospho-glycerol acyltransferase (n-C18:1) | 2-Acyl-sn-glycero-3-phosphoglycerol (n-C18:1) + ATP + Octadecenoate (n-C18:1) → AMP + Phosphatidylglycerol (dioctadec-11-enoyl, n-C18:1) + Diphosphate | cytosol | - | WP_011643192.1 or WP_011643366.1 | -
PAPA141pp: Phosphatidate phosphatase (periplasmic, n-C14:1) | H2O + 1,2-ditetradec-7-enoyl-sn-glycerol 3-phosphate → 1,2-Diacyl-sn-glycerol (ditetradec-7-enoyl, n-C14:1) + Phosphate | periplasm | - | - | -
PAPA161pp: Phosphatidate phosphatase (periplasmic, n-C16:1) | H2O + 1,2-dihexadec-9-enoyl-sn-glycerol 3-phosphate → 1,2-Diacyl-sn-glycerol (dihexadec-9-enoyl, n-C16:1) + Phosphate | periplasm | - | - | -
PAPA180pp: Phosphatidate phosphatase (periplasmic, n-C18:0) | H2O + 1,2-dioctadecanoyl-sn-glycerol 3-phosphate → 1,2-Diacyl-sn-glycerol (dioctadecanoyl, n-C18:0) + Phosphate | periplasm | - | - | -
PGPP120pp: Phosphatidylglycerol phosphate phosphatase (periplasm, n-C14:0) | H2O + Phosphatidylglycerophosphate (didodecanoyl, n-C12:0) → Phosphatidylglycerol (didodecanoyl, n-C12:0) + Phosphate | periplasm | 3.1.3.27 | - | -
PLIPA1G120pp: Phospholipase A1 (phosphatidylglycerol, n-C12:0) (periplasm) | H2O + Phosphatidylglycerol (didodecanoyl, n-C12:0) → 2-Acyl-sn-glycero-3-phosphoglycerol (n-C12:0) + Dodecanoate (n-C12:0) + H+ | periplasm | - | - | -
PGPP140pp: Phosphatidylglycerol phosphate phosphatase (periplasm, n-C14:0) | H2O + Phosphatidylglycerophosphate (ditetradecanoyl, n-C14:0) → Phosphatidylglycerol (ditetradecanoyl, n-C14:0) + Phosphate | periplasm | - | - | -
PLIPA1G140pp: Phospholipase A1 (phosphatidylglycerol, n-C14:0) (periplasm) | H2O + Phosphatidylglycerol (ditetradecanoyl, n-C14:0) → 2-Acyl-sn-glycero-3-phosphoglycerol (n-C14:0) + H+ + Tetradecanoate (n-C14:0) | periplasm | - | - | -
PGPP141pp: Phosphatidylglycerol phosphate phosphatase (periplasm, n-C14:1) | H2O + Phosphatidylglycerophosphate (ditetradec-7-enoyl, n-C14:1) → Phosphatidylglycerol (ditetradec-7-enoyl, n-C14:1) + Phosphate | periplasm | - | - | -
PLIPA1G141pp: Phospholipase A1 (phosphatidylglycerol, n-C14:1) (periplasm) | H2O + Phosphatidylglycerol (ditetradec-7-enoyl, n-C14:1) → 2-Acyl-sn-glycero-3-phosphoglycerol (n-C14:1) + H+ + Tetradecenoate (n-C14:1) | periplasm | - | - | -
PGPP160pp: Phosphatidylglycerol phosphate phosphatase (periplasm, n-C16:0) | H2O + Phosphatidylglycerophosphate (dihexadecanoyl, n-C16:0) → Phosphatidylglycerol (dihexadecanoyl, n-C16:0) + Phosphate | periplasm | 3.1.3.27 | - | -
PLIPA1G160pp: Phospholipase A1 (phosphatidylglycerol, n-C16:0) (periplasm) | H2O + Phosphatidylglycerol (dihexadecanoyl, n-C16:0) → 2-Acyl-sn-glycero-3-phosphoglycerol (n-C16:0) + H+ + Hexadecanoate (n-C16:0) | periplasm | - | - | -
PGPP161pp: Phosphatidylglycerol phosphate phosphatase (periplasm, n-C16:1) | H2O + Phosphatidylglycerophosphate (dihexadec-9-enoyl, n-C16:1) → Phosphatidylglycerol (dihexadec-9-enoyl, n-C16:1) + Phosphate | periplasm | 3.1.3.27 | - | -
PLIPA1G161pp: Phospholipase A1 (phosphatidylglycerol, n-C16:1) (periplasm) | H2O + Phosphatidylglycerol (dihexadec-9-enoyl, n-C16:1) → 2-Acyl-sn-glycero-3-phosphoglycerol (n-C16:1) + H+ + Hexadecenoate (n-C16:1) | periplasm | - | - | -
PGPP180pp: Phosphatidylglycerol phosphate phosphatase (periplasm, n-C18:0) | H2O + Phosphatidylglycerophosphate (dioctadecanoyl, n-C18:0) → Phosphatidylglycerol (dioctadecanoyl, n-C18:0) + Phosphate | periplasm | 3.1.3.27 | - | -
PLIPA1G180pp: Phospholipase A1 (phosphatidylglycerol, n-C18:0) (periplasm) | H2O + Phosphatidylglycerol (dioctadecanoyl, n-C18:0) → 2-Acyl-sn-glycero-3-phosphoglycerol (n-C18:0) + H+ + Octadecanoate (n-C18:0) | periplasm | - | - | -
PGPP181pp: Phosphatidylglycerol phosphate phosphatase (periplasm, n-C18:1) | H2O + Phosphatidylglycerophosphate (dioctadec-11-enoyl, n-C18:1) → Phosphatidylglycerol (dioctadec-11-enoyl, n-C18:1) + Phosphate | periplasm | 3.1.3.27 | - | -
PLIPA1G181pp: Phospholipase A1 (phosphatidylglycerol, n-C18:1) (periplasm) | H2O + Phosphatidylglycerol (dioctadec-11-enoyl, n-C18:1) → 2-Acyl-sn-glycero-3-phosphoglycerol (n-C18:1) + H+ + Octadecenoate (n-C18:1) | periplasm | - | - | -
PLIPA1E120pp: Phospholipase A1 (phosphatidylethanolamine, n-C12:0) (periplasm) | H2O + Phosphatidylethanolamine (didodecanoyl, n-C12:0) → 2-Acyl-sn-glycero-3-phosphoethanolamine (n-C12:0) + Dodecanoate (n-C12:0) + H+ | periplasm | - | - | -
PLIPA1E140pp: Phospholipase A1 (phosphatidylethanolamine, n-C14:0) (periplasm) | H2O + Phosphatidylethanolamine (ditetradecanoyl, n-C14:0) → 2-Acyl-sn-glycero-3-phosphoethanolamine (n-C14:0) + H+ + Tetradecanoate (n-C14:0) | periplasm | - | - | -
PLIPA1E141pp: Phospholipase A1 (phosphatidylethanolamine, n-C14:1) (periplasm) | H2O + Phosphatidylethanolamine (ditetradec-7-enoyl, n-C14:1) → 2-Acyl-sn-glycero-3-phosphoethanolamine (n-C14:1) + H+ + Tetradecenoate (n-C14:1) | periplasm | - | - | -
PLIPA1E160pp: Phospholipase A1 (phosphatidylethanolamine, n-C16:0) (periplasm) | H2O + Phosphatidylethanolamine (dihexadecanoyl, n-C16:0) → 2-Acyl-sn-glycero-3-phosphoethanolamine (n-C16:0) + H+ + Hexadecanoate (n-C16:0) | periplasm | 3.1.1.32 | - | -
PLIPA1E161pp: Phospholipase A1 (phosphatidylethanolamine, n-C16:1) (periplasm) | H2O + Phosphatidylethanolamine (dihexadec-9enoyl, n-C16:1) → 2-Acyl-sn-glycero-3-phosphoethanolamine (n-C16:1) + H+ + Hexadecenoate (n-C16:1) | periplasm | - | - | -
PLIPA1E180pp: Phospholipase A1 (phosphatidylethanolamine, n-C18:0) (periplasm) | H2O + Phosphatidylethanolamine (dioctadecanoyl, n-C18:0) → 2-Acyl-sn-glycero-3-phosphoethanolamine (n-C18:0) + H+ + Octadecanoate (n-C18:0) | periplasm | 3.1.1.32 | - | -
PLIPA1E181pp: Phospholipase A1 (phosphatidylethanolamine, n-C18:1) (periplasm) | H2O + Phosphatidylethanolamine (dioctadec-11-enoyl, n-C18:1) → 2-Acyl-sn-glycero-3-phosphoethanolamine (n-C18:1) + H+ + Octadecenoate (n-C18:1) | periplasm | - | - | -
PLIPA2A120pp: Phospholipase A2 (phosphatidate, n-C12:0) (periplasm) | H2O + 1,2-didodecanoyl-sn-glycerol 3-phosphate → 1-dodecanoyl-sn-glycerol 3-phosphate + Dodecanoate (n-C12:0) + H+ | periplasm | 3.1.1.4 | - | -
LPLIPAL1A120pp: Lysophospholipase L1 (2-acylglycerophosphotidate, n-C12:0) (periplasm) | 1-dodecanoyl-sn-glycerol 3-phosphate + H2O → Dodecanoate (n-C12:0) + Glycerol 3-phosphate + H+ | periplasm | 3.1.1.5 | - | -
PLIPA2A140pp: Phospholipase A2 (phosphatidate, n-C14:0) (periplasm) | H2O + 1,2-ditetradecanoyl-sn-glycerol 3-phosphate → 1-tetradecanoyl-sn-glycerol 3-phosphate + H+ + Tetradecanoate (n-C14:0) | periplasm | 3.1.1.4 | - | -
LPLIPAL1A140pp: Lysophospholipase L1 (2-acylglycerophosphotidate, n-C14:0) (periplasm) | 1-tetradecanoyl-sn-glycerol 3-phosphate + H2O → Glycerol 3-phosphate + H+ + Tetradecanoate (n-C14:0) | periplasm | 3.1.1.5 | - | -
PLIPA2A160pp: Phospholipase A2 (phosphatidate, n-C16:0) (periplasm) | H2O + 1,2-dihexadecanoyl-sn-glycerol 3-phosphate → 1-hexadecanoyl-sn-glycerol 3-phosphate + H+ + Hexadecanoate (n-C16:0) | periplasm | 3.1.1.4 | - | -
LPLIPAL1A160pp: Lysophospholipase L1 (2-acylglycerophosphotidate, n-C16:0) (periplasm) | 1-hexadecanoyl-sn-glycerol 3-phosphate + H2O → Glycerol 3-phosphate + H+ + Hexadecanoate (n-C16:0) | periplasm | 3.1.1.5 | - | -
PLIPA2A180pp: Phospholipase A2 (phosphatidate, n-C18:0) (periplasm) | H2O + 1,2-dioctadecanoyl-sn-glycerol 3-phosphate → 1-octadecanoyl-sn-glycerol 3-phosphate + H+ + Octadecanoate (n-C18:0) | periplasm | 3.1.1.4 | - | -
LPLIPAL1A180pp: Lysophospholipase L1 (2-acylglycerophosphotidate, n-C18:0) (periplasm) | 1-octadecanoyl-sn-glycerol 3-phosphate + H2O → Glycerol 3-phosphate + H+ + Octadecanoate (n-C18:0) | periplasm | 3.1.1.5 | - | -
PLIPA2A181pp: Phospholipase A2 (phosphatidate, n-C18:1) (periplasm) | H2O + 1,2-dioctadec-11-enoyl-sn-glycerol 3-phosphate → 1-octadec-11-enoyl-sn-glycerol 3-phosphate + H+ + Octadecenoate (n-C18:1) | periplasm | - | - | -
LPLIPAL1A181pp: Lysophospholipase L1 (2-acylglycerophosphotidate, n-C18:1) (periplasm) | 1-octadec-11-enoyl-sn-glycerol 3-phosphate + H2O → Glycerol 3-phosphate + H+ + Octadecenoate (n-C18:1) | periplasm | - | - | -